Organism: Blastopirellula marina DSM 3645. Proteins placed by automatic annotation (unreviewed entries).

Other members. Genes: lspA (DSM3645_22059, A3ZUG0)

Pathway: lipoprotein biosynthesis (signal peptide cleavage) (protein modification) in Blastopirellula marina DSM 3645.
